Target: Hdac5
Organism: Mus musculus (translated from human by orthology)
Evidence: text mining, prediction, high-throughput screens or automatic expansion of pathway diagrams; not curated as such by hand
Identifier: Q9Z2V6
Protein name: Histone deacetylase 5

Text-mined or predicted regulation:
1. Phosphorylation at Ser250 by Pkd1 [REACH, Sparser; PMID 24219103]; Sik1 [REACH, Sparser; PMID 30021947]; Rapgef3 [REACH; PMID 23867755]; Agt [REACH, Sparser; PMID 24152730]; Lpin1 [REACH; PMID 30511745]
2. Phosphorylation at Ser488 by Pkd1 [REACH, Sparser; PMID 20495562, 24219103]; Pln [REACH; PMID 21998325]; Sik1 [REACH, Sparser; PMID 30021947]; Rapgef3 [REACH; PMID 23867755]; Agt [Sparser; PMID 24152730]; Edn1 [Sparser; PMID 24152730]
3. Phosphorylation at Ser660 by Pkd1 [REACH; PMID 20495562]